Pentose phosphate pathway in Succiniclasticum ruminis

Class: Carbohydrate degradation. Proteins placed by automatic annotation (unreviewed entries).

Sub-pathway: D-glyceraldehyde 3-phosphate and beta-D-fructose 6-phosphate from D-ribose 5-phosphate and D-xylulose 5-phosphate (non-oxidative stage)
Step 2 of 3: transaldolase (EC 2.2.1.2). Genes: tal (SAMN04487864_1204, A0A1G6P6H5)
  D-sedoheptulose 7-phosphate + D-glyceraldehyde 3-phosphate = D-erythrose 4-phosphate + beta-D-fructose 6-phosphate [RHEA:17053]

Sub-pathway: D-ribulose 5-phosphate from D-glucose 6-phosphate (oxidative stage)
Step 3 of 3: phosphogluconate dehydrogenase (NADP(+)-dependent, decarboxylating) (EC 1.1.1.44). Genes: SAMN04487864_101251 (A0A1G6HTY6)
  6-phospho-D-gluconate + NADP(+) = D-ribulose 5-phosphate + CO2 + NADPH [RHEA:10116]
